One subsystem of Path2Models BMID000000142742, a genome-scale metabolic model of Candidatus Uzinura diaspidicola str. ASNER: 8 reactions and 8 genes.
The model assigns no subsystems; reactions are grouped by the KEGG pathway of their KEGG reaction, so a group may be only a fragment of its pathway. Arrows are two-way because the pipeline did not curate directions.

- H2O + 2 ATP + L-glutamine zwitterion + bicarbonate <=> 2 H(+) + carbamoyl phosphate(2-) + 2 ADP + L-glutamate + phosphate in the intracellular. hydrogen-carbonate:L-glutamine amido-ligase (ADP-forming, carbamate-phosphorylating) (EC 6.3.5.5), encoded by ASNER_233 or ASNER_234.
- H(+) + thioredoxin disulfide + NADPH <=> thioredoxin + NADP(+) in the intracellular. NADPH:oxidized-thioredoxin oxidoreductase (EC 1.6.4.5, 1.8.1.9), encoded by ASNER_226.
- UDP + A 3'-phosphopolynucleotide <=> A 3'-phosphopolynucleotide + phosphate in the intracellular. polyribonucleotide:phosphate uridylyltransferase (EC 2.7.7.8), encoded by ASNER_117.
- diphosphate(3-) + A 3'-phosphopolynucleotide <=> UTP (3-) + A 3'-phosphopolynucleotide in the intracellular. UTP:RNA uridylyltransferase (EC 2.7.7.48, 2.7.7.52, 2.7.7.6), encoded by ASNER_025 or ASNER_026 or ASNER_176.
- A 3'-phosphopolynucleotide + CTP(3-) <=> diphosphate(3-) + A 3'-phosphopolynucleotide in the intracellular. CTP:RNA cytidylyltransferase (DNA-directed) (EC 2.7.7.48, 2.7.7.6), encoded by ASNER_025 or ASNER_026 or ASNER_176.
- CDP + A 3'-phosphopolynucleotide <=> A 3'-phosphopolynucleotide + phosphate in the intracellular. polyribonucleotide:phosphate cytidylyltransferase (EC 2.7.7.8), encoded by ASNER_117.
- diphosphate(3-) + DNA <=> dCTP(3-) + DNA in the intracellular. Deoxycytidine triphosphate:DNA deoxynucleotidyltransferase (DNA-directed) (EC 2.7.7.7), encoded by ASNER_229.
- diphosphate(3-) + DNA <=> dTTP(3-) + DNA in the intracellular. deoxythymidine triphosphate:DNA deoxynucleotidyltransferase (DNA-directed) (EC 2.7.7.7), encoded by ASNER_229.

Subsystem: Pyrimidine metabolism